Glycolysis in Minwuia IMCC3009

Genome GCF_029909415.1 (Alphaproteobacteria); 10 of 18 orthologous groups present.

- Glk, Glucokinase (COG0837; EC 2.7.1.2): QGV55_RS10500 (WP_281016855.1, 296 aa)
- Pgi, Glucose-6-phosphate isomerase (COG0166; EC 5.3.1.9): QGV55_RS13095 (WP_281016343.1, 428 aa)
- RbsK, 6-phosphofructokinase, ribokinase family (COG0524; EC 2.7.1.11): QGV55_RS03590 (WP_281018228.1, 328 aa), QGV55_RS19220 (WP_281019020.1, 366 aa)
- Fba1, Fructose bisphosphate aldolase, class I (COG3588; EC 4.1.2.13): QGV55_RS17850 (WP_281019282.1, 339 aa)
- TpiA, Triosephosphate isomerase (COG0149; EC 5.3.1.1): QGV55_RS13560 (WP_281016252.1, 254 aa)
- GapA, Glyceraldehyde-3-phosphate dehydrogenase (COG0057; EC 1.2.1.12): QGV55_RS17860 (WP_281019280.1, 335 aa)
- Pgk, 3-phosphoglycerate kinase (COG0126; EC 2.7.2.3): QGV55_RS17855 (WP_281019281.1, 405 aa)
- GpmI, Phosphoglycerate mutase, BPG-independent (COG0696; EC 5.4.2.12): QGV55_RS03530 (WP_281018240.1, 521 aa)
- Eno, Enolase (COG0148; EC 4.2.1.11): QGV55_RS07880 (WP_281017377.1, 424 aa)
- PykF, Pyruvate kinase (COG0469; EC 2.7.1.40): QGV55_RS01235 (WP_281018698.1, 475 aa)
Not found in this genome: Hxk (COG5026), OxdD (COG2140), PfkA (COG0205), Pfk2 (COG4809), Fba (COG0191), FbaB (COG1830), GpmA (COG0588), ApgM (COG3635)
